Organism: Cardamine hirsuta
Source: MapMan bin assignment (PLAZA 5.0)

RNA-directed (RdDM) pathway (42):
CARHR014180, CARHR160720, CARHR106710, CARHR192380, CARHR191720, CARHR216550, CARHR087050, CARHR157420, CARHR098560, CARHR066070, CARHR038490, CARHR232370, CARHR189950, CARHR016420, CARHR126010, CARHR106640, CARHR119340, CARHR278300, CARHR073690, CARHR080280, CARHR126870, CARHR093730, CARHR153700, CARHR257520, CARHR244680,
CARHR152760, CARHR200340, CARHR096130, CARHR075390, CARHR219100, CARHR198690, CARHR030750, CARHR123600, CARHR015740, CARHR019690, CARHR144270, CARHR244670, CARHR208320, CARHR048690, CARHR049880, CARHR285760, CARHR208990

RNA-independent (23):
CARHR073750, CARHR185450, CARHR090680, CARHR280950, CARHR287790, CARHR058000, CARHR201750, CARHR201760, CARHR070510, CARHR038440, CARHR044770, CARHR005470, CARHR182500, CARHR225930, CARHR268730, CARHR062840, CARHR069520, CARHR183070, CARHR176740, CARHR090100, CARHR005500, CARHR044780, CARHR011650

ROS1-mediated demethylation (14):
CARHR208710, CARHR130800, CARHR286790, CARHR021300, CARHR273380, CARHR056020, CARHR038950, CARHR133860, CARHR084510, CARHR089940, CARHR259200, CARHR239150, CARHR229820, CARHR286800

Cytosine reader activities (7):
CARHR015870, CARHR090880, CARHR111510, CARHR143430, CARHR173320, CARHR217370, CARHR285750

MapMan bin: Chromatin organisation > DNA methylation
Identifier: 12.5
Parent bin: Chromatin organisation
Child terms with annotated genes: Chromatin organisation > DNA methylation > RNA-directed DNA methylation (RdDM) pathway (42); Chromatin organisation > DNA methylation > RNA-independent DNA methylation (23); Chromatin organisation > DNA methylation > ROS1-mediated DNA demethylation (14); Chromatin organisation > DNA methylation > cytosine methylation reader activities (7)
